Protein modification > phosphorylation > TKL protein kinase superfamily > protein kinase (LRR-II)
Solanum lycopersicum, MapMan bin assignment (PLAZA 5.0)

Identifier: 18.4.1.2
Parent bin: Protein modification > phosphorylation > TKL protein kinase superfamily

Genes assigned to this bin (11):
SERK3A, LOC101245114, LOC101246914, LOC101262789, SERK3B, LOC101250403, Solyc07g006110.4, LOC101258453, Solyc11g008960.3, Solyc04g072570.3, LOC101244667
